One subsystem of Gut microbiome atlas model msp_1123, a genome-scale metabolic model of unclassified Lachnospiraceae (metagenomic species pangenome msp_1123): 13 reactions.
The model file names no subsystems; reactions are grouped by the subsystem or pathway that their identifiers have in BiGG, VMH, KEGG or MetaCyc, so a group may be only a fragment of its pathway.

1. 2,5-dioxopentanoate:NADP+ 5-oxidoreductase, EC 1.2.1.26
   H2O + NADP + 2,5-Dioxopentanoate → NADPH + 2-Oxoglutarate + 2 H+  (cytosol)

2. D-xylose:NADP+ 1-oxidoreductase, EC 1.1.1.179
   NADP + Xylose ⇌ NADPH + H+ + D-Xylonolactone  (cytosol)

3. ATP:D-ribulose 5-phosphotransferase, EC 2.7.1.16, 2.7.1.47
   ATP + D-Ribulose → ADP + D-Ribulose5-phosphate  (cytosol)

4. D-Altronate hydro-lyase, EC 4.2.1.7
   D-Altronate → H2O + 2-keto-3-deoxygluconate  (cytosol)

5. 2-Dehydro-3-deoxy-D-gluconate:NAD+ 5-oxidoreductase, EC 1.1.1.125, 1.1.1.127
   NADH + H+ + 2,5-Diketo-3-deoxy-D-gluconate → NAD + 2-keto-3-deoxygluconate  (cytosol)

6. ATP:D-xylulose 5-phosphotransferase, EC 2.7.1.17
   ATP + D-Lyxulose → ADP + D-Xylulose5-phosphate  (cytosol)

7. D-Galacturonate ketol-isomerase, EC 5.3.1.12
   D-Galacturonate ⇌ D-Tagaturonate  (cytosol)

8. D-Altronate:NAD+ 3-oxidoreductase, EC 1.1.1.58
   NAD + D-Altronate ⇌ NADH + H+ + D-Tagaturonate  (cytosol)

9. ATP:L-ribulose 5-phosphotransferase, EC 2.7.1.16
   ATP + L-Ribulose → ADP + L-ribulose-5-phosphate  (cytosol)

10. D-Mannonate:NAD+ 5-oxidoreductase, EC 1.1.1.57
   NAD + D-Mannonate ⇌ NADH + H+ + D-Fructuronate  (cytosol)

11. D-Glucuronate ketol-isomerase, EC 5.3.1.12
   Glucuronate ⇌ D-Fructuronate  (cytosol)

12. D-mannonate hydro-lyase, EC 4.2.1.8
   D-Mannonate → H2O + 2-keto-3-deoxygluconate  (cytosol)

13. beta-D-Glucuronoside glucuronosohydrolase, EC 3.2.1.31
   H2O + Glucuronide → Alcohol + Glucuronate  (cytosol)

Subsystem: Pentose and glucuronate interconversions